Pyruvate metabolism in Spiribacter salinus M19 40
Subsystem of EMBL GEMs Spiribacter salinus M19 40, a genome-scale metabolic model of Spiribacter salinus M19 40. It holds 8 reactions and 8 genes.
The model file names no subsystems; reactions are grouped by the subsystem or pathway that their identifiers have in BiGG, VMH, KEGG or MetaCyc, so a group may be only a fragment of its pathway.

1. Acetyl-CoA synthetase (ACS), EC 6.2.1.1
   Acetate + ATP + CoA -> Acetyl-CoA + AMP + Diphosphate  (cytosol)
   Genes: WP_016353047.1

2. Aldose reductase (acetol) (ALR3)
   Acetol + H+ + NADPH -> (S)-Propane-1,2-diol + NADP+  (cytosol)

3. Lactate racemase (LacR), EC 5.1.2.1
   L-Lactate <-> D-Lactate  (cytosol)

4. D-Lactaldehyde NAD+ oxidoreductase (glutathione-formylating) (LALDO)
   Reduced glutathione + D-Lactaldehyde + NAD+ <-> H+ + (R)-S-Lactoylglutathione + NADH  (cytosol)
   Genes: WP_016353384.1 or WP_016353435.1

5. Oxaloacetate decarboxylase (OAADC), EC 4.1.1.3
   H+ + Oxaloacetate -> CO2 + Pyruvate  (cytosol)
   Genes: WP_016353123.1

6. Pyruvate flavodoxin oxidoreductase (PFOR), EC 1.2.7.-, 1.2.7.1
   CoA + H+ + Pyruvate + Flavodoxin (oxidized) - obsolete -> Acetyl-CoA + CO2 + Flavodoxin (reduced) - obsolete  (cytosol)
   Genes: WP_016352511.1 and WP_081633226.1

7. Alcohol dehydrogenase  reverse rxn  acetaldehyde   ethanol (ALCD2ir), EC 1.1.1.71
   Acetaldehyde + H+ + NADH -> Ethanol + NAD+  (cytosol)
   Genes: WP_016353443.1

8. Alcohol dehydrogenase (ethanol) (ALCD2x), EC 1.1.1.71
   Ethanol + NAD+ <-> Acetaldehyde + H+ + NADH  (cytosol)
   Genes: WP_016353435.1 or WP_016353443.1 or WP_016353488.1

Genes: WP_016353047.1, WP_016353443.1, WP_016353435.1, WP_016353488.1, WP_016353384.1, WP_016353123.1, WP_016352511.1, WP_081633226.1